D-alanine biosynthesis in Hyphomicrobium album

Class: Amino-acid biosynthesis. Proteins placed by automatic annotation (unreviewed entries).

Sub-pathway: D-alanine from L-alanine
Step 1 of 1: alanine racemase (EC 5.1.1.1). Genes: alr (GIW81_01950, A0A6I3KFG0)
  L-alanine = D-alanine [RHEA:20249]
